# Acarbose and validamycin biosynthesis - Gluconobacter frateurii
KEGG pathway gfa00525
Organism: Gluconobacter frateurii (Prokaryotes > Bacteria > Alphaproteobacteria > Gluconobacter)
Derived from the reference map by orthology, which does not show that the pathway is active here.
Class: Metabolism > Biosynthesis of other secondary metabolites

Reactions:
* D-Glucose 1-phosphate => dTDP-glucose. dTTP + D-Glucose 1-phosphate <=> Diphosphate + dTDP-glucose (R02328, EC 2.7.7.24). Catalysed by glucose-1-phosphate thymidylyltransferase: rfbA (MKW11_05585).
* dTDP-glucose => dTDP-4-oxo-6-deoxy-D-glucose. dTDP-glucose <=> dTDP-4-oxo-6-deoxy-D-glucose + H2O (R06513, EC 4.2.1.46). Catalysed by dTDP-glucose 4,6-dehydratase: rfbB (MKW11_05590).

Compounds on the reference map, across all species:
D-Glucose 1-phosphate; dTDP-glucose; dTDP-4-amino-4,6-dideoxy-D-glucose; Acarbose; dTDP-4-oxo-6-deoxy-D-glucose; Validamycin A; 2-epi-5-epi-Valiolone; 2-epi-5-epi-Valiolone 7-phosphate; 5-epi-Valiolone 7-phosphate; 5-epi-Valiolone; 2-Keto-5-epi-valiolone; Valienone; Valienone 7-phosphate; Salbostatin; Cetoniacytone A; Validoxylamine A; alpha-D-Sedoheptulopyranose 7-phosphate; Acarbose 7IV-phosphate; 5-epi-Valiolol 7-phosphate; 1-epi-Valienol 7-phosphate; 1,7-Diphospho-1-epi-valienol; NDP-1-epi-valienol 7-phosphate; dTDP-acarviose-7-phosphate; 1-epi-Valienol 1-phosphate; NDP-1-epi-valienol; Salbostatin 6'-phosphate; Validamine 7-phosphate; Validone 7-phosphate; Validoxylamine A 7'-phosphate; 2-Amino-5-epi-valiolone; 2-Aminovalienone; Cetoniacytone B; Validamycin B; Valienol 1-phosphate; GDP-valienol; Valienol 7-phosphate

Related pathways:
* Pentose phosphate pathway; Amino sugar and nucleotide sugar metabolism
